Uracil Degradation III (PW686011)

Organism: Haemophilus haemolyticus M19501
Category: Metabolic
Propagated by homology from PW002026

Summary
Uracil is a pyrimidine nucleobase found in RNA, and can be used as a source of nitrogen for E. coli. There are at least three pathways through which uracil is degraded. This one begins with uracil, which originates from purine degradation. The putative monooxygenase enzyme rutA catalyzes the breakdown of uracil into peroxyaminoacrylate, using FMNH2 as a cofactor. Peroxyaminoacrylate is then broken down into both carbamic acid and 3-aminoacrylate following the addition of a water molecule by the putative isochorismatase family protein rutB. Carbamic acid can then spontaneously, with the addition of a hydrogen ion, split into an ammonium ion and a molecule of carbon dioxide. 3-aminoacrylate, on the other hand, is catalyzed by the UPF0076 protein rutC to form 2-aminoacrylic acid. This compound enters into a reaction catalyzed by protein rutD, which adds a water molecule and hydrogen ion and forms malonic semialdehyde with ammonium being a byproduct. Finally, the putative NADH dehydrogenase/NAD(P)H nitroreductase rutE complex converts malonic semialdehyde into hydroxypropionic acid, which is then used to form other necessary chemicals. The ammonium ions produced will be the important source of nitrogen for the bacteria.

Genes in the diagram
metX, GG9_0970, GG9_0031, GG9_0491, eno, GG9_0855

Compounds and other labels in the diagram
2-Aminoacrylic acid; 3-Aminoacrylate; Ammonium; an unknown oxidized electron acceptor; an unknown reduced electron acceptor; Carbamic acid; Carbon dioxide; Flavin Mononucleotide; FMNH2; Hydrogen Ion; Hydroxypropionic acid; Malonic semialdehyde; NADP; NADPH; Oxygen; Peroxyaminoacrylate; Uracil; Water